A KEGG organism pathway
Organism: Penicillium psychrofluorescens (Eukaryotes > Fungi > Ascomycetes > Eurotiomycetes)
Genes are placed on KEGG's reference pathway by orthology. The organism may not use every step.
Only part of this genome's gene assignments is listed here.

## Genes
- PFLUO_LOCUS8706 (300795014): mitogen-activated protein kinase 1/3 [K04371; EC 2.7.11.24]
- racA (300793440): Ras-related C3 botulinum toxin substrate 1 [K04392]
- PFLUO_LOCUS399 (300789774): p38 MAP kinase [K04441; EC 2.7.11.24]
- sakA (300791987): p38 MAP kinase [K04441; EC 2.7.11.24]

Name of this pathway: Toll-like receptor signaling pathway - Penicillium psychrofluorescens
KEGG pathway ppsf04620
Class: Organismal Systems > Immune system
